Organism: Winogradskyella thalassocola. Proteins placed by automatic annotation (unreviewed entries).

Sub-pathway: D-glyceraldehyde 3-phosphate and acetaldehyde from 2-deoxy-alpha-D-ribose 1-phosphate
Step 2 of 2: deoxyribose-phosphate aldolase (EC 4.1.2.4). Genes: deoC (SAMN04489796_1127, A0A1G8L3P9)
  2-deoxy-D-ribose 5-phosphate = D-glyceraldehyde 3-phosphate + acetaldehyde [RHEA:12821]

Pathway: 2-deoxy-D-ribose 1-phosphate degradation (carbohydrate degradation) in Winogradskyella thalassocola.
